Chromatin organisation > post-translational histone modification > histone acetylation > NuA4 histone acetyltransferase complex > module shared with NuA4/SWR1 complexes > component YAF9
Fragaria vesca, MapMan bin assignment (PLAZA 5.0)

Identifier: 12.3.1.1.5.2
Parent bin: Chromatin organisation > post-translational histone modification > histone acetylation > NuA4 histone acetyltransferase complex > module shared with NuA4/SWR1 complexes

Genes assigned to this bin (2):
- FvH4_1g11970
- FvH4_2g10790
